MapMan bin: RNA biosynthesis > transcriptional regulation > transcription factor (BSD)
Species: Acer truncatum
Database: MapMan bin assignment (PLAZA 5.0)
Identifier: 15.5.33
Parent bin: RNA biosynthesis > transcriptional regulation

Genes assigned to this bin (10):
- Atru.chr4.2691
- Atru.chr13.859
- Atru.chr9.600
- Atru.chr7.1954
- Atru.chr11.1556
- Atru.chr3.1049
- Atru.chr5.1344
- Atru.chr3.1048
- Atru.chr5.1343
- Atru.chr5.2112
